Biosynthesis of various alkaloids - Pseudomonas kermanshahensis
KEGG pathway pkm00996
Organism: Pseudomonas kermanshahensis (Prokaryotes > Bacteria > other Gammaproteobacteria > Pseudomonas)
Derived from the reference map by orthology, which does not show that the pathway is active here.
Only part of this genome's gene assignments is listed here.
Class: Metabolism > Biosynthesis of other secondary metabolites

Reactions
Feruloyl-CoA => 4-Hydroxy-3-methoxyphenyl-beta-hydroxypropanoyl-CoA. Feruloyl-CoA + H2O <=> 4-Hydroxy-3-methoxyphenyl-beta-hydroxypropanoyl-CoA (R05772, EC 4.1.2.61). Catalysed by feruloyl-CoA hydratase/lyase: PZ739_11140.
4-Hydroxy-3-methoxyphenyl-beta-hydroxypropanoyl-CoA <=> 4-Hydroxy-3-methoxy-benzaldehyde + Acetyl-CoA (R05773, EC 4.1.2.61). Catalysed by feruloyl-CoA hydratase/lyase: PZ739_11140.
